Organism: Thermosulfidibacter takaii ABI70S6, genome GCF_001547735.1 (Aquificota); 6 of 8 orthologous groups of one pathway present.

- PlsC, 1-acyl-sn-glycerol-3-phosphate acyltransferase (COG0204; EC 2.3.1.51): AXH83_RS03210 (WP_068549392.1, 244 aa)
- CdsA, CDP-diglyceride synthetase (COG0575; EC 2.7.7.41): AXH83_RS07795 (WP_068550289.1, 252 aa)
- Cls, Phosphatidylserine/phosphatidylglycerophosphate/cardiolipin synthase (COG1502; EC 2.7.8.8): AXH83_RS05900 (WP_068549921.1, 174 aa)
- Psd, Phosphatidylserine decarboxylase (COG0688; EC 4.1.1.65): AXH83_RS06645 (WP_068550051.1, 201 aa)
- PgsA, Phosphatidylglycerophosphate synthase (COG0558; EC 2.7.8.5): AXH83_RS00610 (WP_068548681.1, 198 aa), AXH83_RS03735 (WP_068549519.1, 186 aa), AXH83_RS04610 (WP_068549682.1, 425 aa), AXH83_RS05075 (WP_068549769.1, 177 aa)
- PgpA, Phosphatidylglycerophosphatase A (COG1267; EC 3.1.3.27): AXH83_RS06195 (WP_068549970.1, 146 aa)
Not found in this genome: PlsB (COG2937), PgpB (COG0671)

Pathway or system: Phospholipid biosynthesis.
